Threonine and Lysine Metabolism in Sulfurimonas denitrificans DSM 1251
Subsystem of EMBL GEMs Sulfurimonas denitrificans DSM 1251, a genome-scale metabolic model of Sulfurimonas denitrificans DSM 1251. It holds 13 reactions and 15 genes.
The model file names no subsystems; reactions are grouped by the subsystem or pathway that their identifiers have in BiGG, VMH, KEGG or MetaCyc, so a group may be only a fragment of its pathway.

1. Aspartate kinase, EC 2.7.2.4
   L-Aspartate + ATP ⇌ 4-Phospho-L-aspartate + ADP  (cytosol)
   Genes: WP_011373268.1

2. Aspartate-semialdehyde dehydrogenase, EC 1.2.1.11
   L-Aspartate 4-semialdehyde + Nicotinamide adenine dinucleotide phosphate + Phosphate ⇌ 4-Phospho-L-aspartate + H+ + Nicotinamide adenine dinucleotide phosphate - reduced  (cytosol)
   Genes: WP_011372269.1

3. L-allo-threonine dehydrogenase, EC 1.1.1.381
   L-Allo-threonine + Nicotinamide adenine dinucleotide phosphate ⇌ L-2-Amino-3-oxobutanoate + H+ + Nicotinamide adenine dinucleotide phosphate - reduced  (cytosol)
   Genes: WP_011373517.1

4. Homoserine dehydrogenase (NADPH), EC 1.1.1.3
   L-Homoserine + Nicotinamide adenine dinucleotide phosphate ⇌ L-Aspartate 4-semialdehyde + H+ + Nicotinamide adenine dinucleotide phosphate - reduced  (cytosol)
   Genes: WP_011373518.1

5. Dihydrodipicolinate synthase
   L-Aspartate 4-semialdehyde + Pyruvate → 2,3-Dihydrodipicolinate + H+ + 2 H2O  (cytosol)
   Genes: WP_011372856.1

6. Dihydrodipicolinate reductase (NADPH), EC 1.3.1.26
   2,3-Dihydrodipicolinate + H+ + Nicotinamide adenine dinucleotide phosphate - reduced → Nicotinamide adenine dinucleotide phosphate + 2,3,4,5-Tetrahydrodipicolinate  (cytosol)
   Genes: WP_011373484.1

7. Tetrahydrodipicolinate succinylase, EC 2.3.1.117
   H2O + Succinyl-CoA + 2,3,4,5-Tetrahydrodipicolinate → Coenzyme A + N-Succinyl-2-L-amino-6-oxoheptanedioate  (cytosol)
   Genes: WP_011372227.1 or WP_041672250.1

8. Succinyldiaminopimelate transaminase, EC 2.6.1.17
   2-Oxoglutarate + N-Succinyl-LL-2,6-diaminoheptanedioate ⇌ L-Glutamate + N-Succinyl-2-L-amino-6-oxoheptanedioate  (cytosol)
   Genes: WP_011372391.1 or WP_011372884.1

9. Homoserine kinase, EC 2.7.1.39
   ATP + L-Homoserine → ADP + H+ + O-Phospho-L-homoserine  (cytosol)
   Genes: WP_011372307.1

10. Threonine synthase, EC 4.2.3.1
   H2O + O-Phospho-L-homoserine → Phosphate + L-Threonine  (cytosol)
   Genes: WP_011372421.1

11. Succinyl-diaminopimelate desuccinylase, EC 3.5.1.18
   H2O + N-Succinyl-LL-2,6-diaminoheptanedioate → LL-2,6-Diaminoheptanedioate + Succinate  (cytosol)
   Genes: WP_011373074.1

12. Diaminopimelate epimerase, EC 5.1.1.7
   LL-2,6-Diaminoheptanedioate ⇌ Meso-2,6-Diaminoheptanedioate  (cytosol)
   Genes: WP_011373660.1

13. Diaminopimelate decarboxylase, EC 4.1.1.20
   Meso-2,6-Diaminoheptanedioate + H+ → CO2 + L-Lysine  (cytosol)
   Genes: WP_083756778.1